# Phenylalanine metabolism - Pieris brassicae (large cabbage white)
KEGG pathway pbx00360
Organism: Pieris brassicae (large cabbage white) (Eukaryotes > Animals > Insects > Lepidoptera)
Genes are placed on KEGG's reference pathway by orthology. The organism may not use every step.
Class: Metabolism > Amino acid metabolism

Reactions:
  Phenylpyruvate <=> L-Phenylalanine. L-Phenylalanine + 2-Oxoglutarate <=> Phenylpyruvate + L-Glutamate (R00694, EC 2.6.1.1, 2.6.1.5). Catalysed by tyrosine aminotransferase: Tat (123711672); aspartate aminotransferase, cytoplasmic: Got1 (123708454); aspartate aminotransferase, mitochondrial: Got2 (123707281).
  Phenylpyruvate => 2-Hydroxyphenylacetate. Phenylpyruvate + Oxygen <=> 2-Hydroxyphenylacetate + CO2 (R01372, EC 1.13.11.27). Catalysed by 4-hydroxyphenylpyruvate dioxygenase: 123709565, 123709887, 123710247.
  Phenylacetaldehyde <=> Phenylacetic acid. Phenylacetaldehyde + NAD+ + H2O <=> Phenylacetic acid + NADH + H+ (R02536, EC 1.2.1.5). Catalysed by aldehyde dehydrogenase (NAD(P)+): Aldh-III (123712786).
  Phenylacetaldehyde <=> Phenylacetic acid. Phenylacetaldehyde + NADP+ + H2O <=> Phenylacetic acid + NADPH + H+ (R02537, EC 1.2.1.5). Catalysed by aldehyde dehydrogenase (NAD(P)+): Aldh-III.
  Phenylpyruvate <=> 2-Hydroxy-3-phenylpropenoate (R01378, EC 5.3.2.1). Catalysed by phenylpyruvate tautomerase: Mif (123713198).
  L-Phenylalanine => Phenethylamine. L-Phenylalanine <=> Phenethylamine + CO2 (R00699, EC 4.1.1.28). Catalysed by aromatic-L-amino-acid/L-tryptophan decarboxylase: 123712643.
  L-Phenylalanine => L-Tyrosine. Tetrahydrobiopterin + L-Phenylalanine + Oxygen <=> Dihydrobiopterin + L-Tyrosine + H2O (R01795, EC 1.14.16.1). Catalysed by phenylalanine-4-hydroxylase: 123718886.

Compounds on the reference map, across all species:
Pyruvate; Acetyl-CoA; Succinate; L-Phenylalanine; L-Tyrosine; Acetaldehyde; Succinyl-CoA; Fumarate; Phenylpyruvate; trans-Cinnamate; Benzoyl-CoA; Phenylacetyl-CoA; 2-Hydroxy-2,4-pentadienoate; Phenylacetaldehyde; 4-Hydroxyphenylacetate; 3-(2-Hydroxyphenyl)propanoate; trans-2-Hydroxycinnamate; alpha-Oxo-benzeneacetic acid; 3-Oxoadipyl-CoA; D-Phenylalanine; 2-Phenylacetamide; 2-Hydroxy-3-phenylpropenoate; N-Acetyl-L-phenylalanine; 4-Hydroxy-2-oxopentanoate; 3-(2,3-Dihydroxyphenyl)propanoate; Phenylacetylglutamine; 2-Hydroxy-6-oxonona-2,4-diene-1,9-dioate; Phenethylamine; 3-Hydroxyphenylacetate; Phenylacetylglycine; Phenyllactate; Phenylpropanoate; 2-Hydroxyphenylacetate; Phenylethyl alcohol; 2,6-Dihydroxyphenylacetate; Phenylacetic acid; 3-(3-Hydroxyphenyl)propanoic acid; cis-3-(Carboxy-ethyl)-3,5-cyclo-hexadiene-1,2-diol; trans-3-Hydroxycinnamate; cis-3-(3-Carboxyethenyl)-3,5-cyclohexadiene-1,2-diol; trans-2,3-Dihydroxycinnamate; 2-Hydroxy-6-ketononatrienedioate; 5-Carboxy-2-pentenoyl-CoA; (3S)-3-Hydroxyadipyl-CoA; Phenylglyoxylyl-CoA; 3-Oxo-5,6-dehydrosuberyl-CoA; 3-Oxo-5,6-dehydrosuberyl-CoA semialdehyde; 2-Oxepin-2(3H)-ylideneacetyl-CoA; 2-(1,2-Epoxy-1,2-dihydrophenyl)acetyl-CoA

Related pathways:
  Glycolysis / Gluconeogenesis; Citrate cycle (TCA cycle); Tyrosine metabolism; Phenylalanine, tyrosine and tryptophan biosynthesis
